Pathway: Bacterial secretion system - Candidatus Parvibacillus calidus
KEGG pathway pcau03070
Organism: Candidatus Parvibacillus calidus (Prokaryotes > Bacteria > Bacteroidota > Parvibacillus)
Genes are placed on KEGG's reference pathway by orthology. The organism may not use every step.
Only part of this genome's gene assignments is listed here.
Class: Environmental Information Processing > Membrane transport

Gram-negative bacteria secrete a wide range of proteins whose functions include biogenesis of organelles, such as pilli and flagella, nutrient acquisition, virulence, and efflux of drugs and other toxins. Six distinct secretion systems have been shown to mediate protein export through the inner and outer membranes of Gram-negative bacteria. These pathways are highly conserved throughout the Gram-negative bacterial species. In Gram-positive bacteria, secreted proteins are commonly translocated across the single membrane by the Sec pathway or the two-arginine (Tat) pathway.

Genes:
- secA (HWD63_12125): preprotein translocase subunit SecA [K03070; EC 7.4.2.8]
- secE (HWD63_11280): preprotein translocase subunit SecE [K03073]
- secG (HWD63_06825): preprotein translocase subunit SecG [K03075]
- secY (HWD63_03135): preprotein translocase subunit SecY [K03076]
- ftsY (HWD63_04855): fused signal recognition particle receptor [K03110]
- tatC (HWD63_03425): sec-independent protein translocase protein TatC [K03118]
- yajC (HWD63_08575): preprotein translocase subunit YajC [K03210]
- yidC (HWD63_07585): YidC/Oxa1 family membrane protein insertase [K03217]
- secD (HWD63_09980): SecD/SecF fusion protein [K12257]
